Organism: Acinetobacter brisouii CIP 110357. Proteins placed by automatic annotation (unreviewed entries).

Member: molybdopterin synthase (EC 2.8.1.12). Genes: P255_00044 (V2UWF4)
  2 [molybdopterin-synthase sulfur-carrier protein]-C-terminal-Gly-aminoethanethioate + cyclic pyranopterin phosphate + H2O = molybdopterin + 2 [molybdopterin-synthase sulfur-carrier protein]-C-terminal Gly-Gly + 2 H(+) [RHEA:26333]
Member: molybdopterin molybdotransferase (EC 2.10.1.1). Genes: P255_00046 (V2UEI7)
  adenylyl-molybdopterin + molybdate = Mo-molybdopterin + AMP + H(+) [RHEA:35047]
Member: GTP 3',8-cyclase (EC 4.1.99.22). Genes: moaA (P255_00042, V2VYW1)
  GTP + AH2 + S-adenosyl-L-methionine = (8S)-3',8-cyclo-7,8-dihydroguanosine 5'-triphosphate + 5'-deoxyadenosine + L-methionine + A + H(+) [RHEA:49576]
Other members. Genes: P255_00045 (V2USG5)

Pathway: molybdopterin biosynthesis (cofactor biosynthesis) in Acinetobacter brisouii CIP 110357.
